# RNA degradation - Neobacillus phoenicis
KEGG pathway npg03018
Organism: Neobacillus phoenicis (Prokaryotes > Bacteria > Bacilli > Neobacillus)
The steps and any description are KEGG's general ones. This genome's genes are matched to them by orthology.
Only part of this genome's gene assignments is listed here.
Class: Genetic Information Processing > Folding, sorting and degradation

[Genes]
- pfkA (AA0X95_09615): 6-phosphofructokinase 1 [K00850; EC 2.7.1.11]
- pnp (AA0X95_21015): polyribonucleotide nucleotidyltransferase [K00962; EC 2.7.7.8]
- rho (AA0X95_03035): transcription termination factor Rho [K03628]
- dnaK (AA0X95_10640): molecular chaperone DnaK [K04043]
- groL (AA0X95_01015): chaperonin GroEL [K04077; EC 5.6.1.7]
